Organism: Oryza sativa japonica
Source: OryzaCyc PMN 17 (computationally predicted pathway/genome database)

Reactions in order:
1. oleoyl-CoA + a glycerolipid <=> a [glycerolipid]-oleate + coenzyme A (EC 2.3.1.23)
   no enzyme is linked to this step in the database
2. a [glycerolipid]-oleate + dioxygen + FERROCYTOCHROME-B5 + H+ => a [glycerolipid]-(9Z,12E)-octadecadienoate + H2O + FERRICYTOCHROME-B5 (EC 1.14.19.34)
   enzyme: acyl-lipid (9+3)-(E)-desaturase, encoded by Os02g0716500
3. a [glycerolipid]-(9Z,12E)-octadecadienoate + dioxygen + Donor-H2 => a [glycerolipid]-dimorphecolate + H2O + Acceptor (EC 1.14.99)
   no enzyme is linked to this step in the database

Genes (1): Os02g0716500

This is the pathway dimorphecolate biosynthesis

Identifier: PWY-5368
Pathway class: Conjugated Fatty Acid Biosynthesis
Linked pathways: oleate -> oleate biosynthesis I (plants); oleoyl-CoA -> oleate biosynthesis I (plants)
References: PMID 14718523

Summary:
Supporting evidence for this pathway in Oryza sativa Japonica Group: Enzyme(s) that catalyzes one or more of the key reactions in this pathway were predicted in Oryza sativa Japonica Group. Summary from MetaCyc: Dimorphecolate (9-OH-18:2Δ10trans,12trans) is the major fatty acid found in seeds of Dimorphotheca species. It is a conjugated fatty acid that has three unusual structural features: 1) a C-9 hydroxyl group 2) conjugated Δ10,Δ12 double bonds, and 3) two trans double bonds, rather than the much more common cis bonds. This special fatty acid has potential values in industrial applications such as the manufacture of paints, inks, lubricants, plastics, and nylon. Dimorphecolate is derived from oleate by the concerted activity of two desaturase enzymes, encoded by the G-9662 and G-9663 genes [PMID 14718523]. cDNAs of both enzymes have been cloned. Ectopic expression in yeast and soybean somatic embryo cells demonstrated that G-9662 encodes a oleate 12(E)-desaturase, able to convert oleate (18:1Δ9cis) to trans-Δ12 linoleate (18:2Δ9cis,12trans). The ectopic expression experiments also demonstrated that G-9663 encodes a Δ9 fatty acid conjugase-like enzyme that is able to introduce a hydroxyl group at C9 while simultaneously converting the cis Δ9 double bond to a trans Δ10 double bond [PMID 14718523].
